Metabolic network seed_Seed243274_1 of Thermotoga maritima (strain ATCC 43589 / DSM 3109 / JCM 10099 / NBRC 100826 / MSB8): one group of reactions.

- oxaloacetate carboxy-lyase (pyruvate-forming) (rxn00162): H(+) + oxaloacetate => CO2 + pyruvate [cytoplasm]. Genes: peg.872
- L-ornithine carboxy-lyase (putrescine-forming) (rxn00470): H(+) + L-ornithine => putrescine + CO2 [cytoplasm]. Genes: peg.1853
- N-[(R)-4'-Phosphopantothenoyl]-L-cysteine carboxy-lyase (rxn02341): H(+) + N-[(R)-4-phosphopantothenoyl]-L-cysteine => CO2 + (R)-4'-phosphopantetheine [cytoplasm]. Genes: peg.1671
- L-threonine acetaldehyde-lyase (glycine-forming) (rxn00541): L-threonine <=> glycine + acetaldehyde [cytoplasm]. Genes: peg.1726
- 1-(5-phospho-D-ribosyl)-5-amino-4-imidazolecarboxylate carboxy-lyase (rxn02938): H(+) + 5-amino-1-(5-phospho-D-ribosyl)imidazole-4-carboxylate => 5-amino-1-(5-phospho-beta-D-ribosyl)imidazole + CO2 [cytoplasm]. Genes: peg.440 and peg.441
- 1-(2-Carboxyphenylamino)-1-deoxy-D-ribulose-5-phosphate carboxy-lyase(cyclizing) (rxn02507): 1-(2-carboxyphenylamino)-1-deoxy-D-ribulose 5-phosphate + H(+) => CO2 + (1S,2R)-1-C-(indol-3-yl)glycerol 3-phosphate + H2O [cytoplasm]. Genes: peg.139
- Sedoheptulose 1,7-bisphosphate D-glyceraldehyde-3-phosphate-lyase (rxn01334): D-erythrose 4-phosphate + dihydroxyacetone phosphate <=> D-sedoheptulose 1,7-bisphosphate [cytoplasm]. Genes: peg.270
- chorismate pyruvate-lyase (amino-accepting; anthranilate-forming) (rxn00726): chorismate + NH4(+) => anthranilate + H(+) + pyruvate + H2O [cytoplasm]. Genes: peg.140 and peg.141
- orotidine-5'-phosphate carboxy-lyase (UMP-forming) (rxn00710): orotidine 5'-phosphate + H(+) => UMP + CO2 [cytoplasm]. Genes: peg.327
- isocitrate glyoxylate-lyase (succinate-forming) (rxn00336): isocitrate(3-) <=> succinate + glyoxylate [cytoplasm]
- (S)-methylmalonyl-CoA carboxy-lyase (propanoyl-CoA-forming) (rxn00672): (S)-methylmalonyl-CoA + H(+) => propanoyl-CoA + CO2 [cytoplasm]. Genes: peg.872
- D-fructose-1,6-bisphosphate D-glyceraldehyde-3-phosphate-lyase (glycerone-phosphate-forming) (rxn00786): beta-D-fructose 1,6-bisphosphate <=> D-glyceraldehyde 3-phosphate + dihydroxyacetone phosphate [cytoplasm]. Genes: peg.270
- 4-hydroxy-2-oxoglutarate glyoxylate-lyase (pyruvate-forming) (rxn00328): 4-hydroxy-2-oxoglutarate <=> pyruvate + glyoxylate [cytoplasm]. Genes: peg.66
- 2-amino-4-hydroxy-6-(D-erythro-1,2,3-trihydroxypropyl)-7,8-dihydropteridine glycolaldehyde-lyase (rxn02504): Dihydroneopterin <=> 6-hydroxymethyl-7,8-dihydropterin + glycolaldehyde [cytoplasm]
- (1S,2R)-1-C-(indol-3-yl)glycerol 3-phosphate D-glyceraldehyde-3-phosphate-lyase (rxn01682): D-glyceraldehyde 3-phosphate + indole <=> (1S,2R)-1-C-(indol-3-yl)glycerol 3-phosphate [cytoplasm]. Genes: peg.136 and peg.137
- 2-dehydro-3-deoxy-D-gluconate-6-phosphate D-glyceraldehyde-3-phosphate-lyase (rxn03884): D-glyceraldehyde 3-phosphate + pyruvate <=> 2-dehydro-3-deoxy-6-phospho-D-gluconate [cytoplasm]. Genes: peg.66
- 2-deoxy-D-ribose-5-phosphate acetaldehyde-lyase (D-glyceraldehyde-3-phosphate-forming) (rxn00784): D-glyceraldehyde 3-phosphate + acetaldehyde <=> 2-deoxy-D-ribose 5-phosphate [cytoplasm]. Genes: peg.1543
- L-Rhamnulose-1-phosphate lactaldehyde-lyase (rxn01621): L-rhamnulose 1-phosphate <=> (S)-lactaldehyde + dihydroxyacetone phosphate [cytoplasm]. Genes: peg.1062
- L-lysine carboxy-lyase (cadaverine-forming) (rxn00322): L-lysine + H(+) => CO2 + cadaverine [cytoplasm]. Genes: peg.1853
- S-adenosyl-L-methionine carboxy-lyase [(5-deoxy-5-adenosyl)(3-aminopropyl)methylsulfonium-forming] (rxn00127): S-adenosyl-L-methionine + H(+) => S-adenosyl 3-(methylsulfanyl)propylamine + CO2 [cytoplasm]. Genes: peg.648
- meso-2,6-diaminoheptanedioate carboxy-lyase (L-lysine-forming) (rxn00313): H(+) + meso-2,6-diaminopimelate => L-lysine + CO2 [cytoplasm]. Genes: peg.1501
- D-ribulose 5-phosphate formate-lyase (L-3,4-dihydroxybutan-2-one 4-phosphate-forming) (rxn05040): D-ribulose 5-phosphate => 1-deoxy-L-glycero-tetrulose 4-phosphate + H(+) + formate [cytoplasm]. Genes: peg.1807
- D-Fructose 1-phosphate D-glyceraldehyde-3-phosphate-lyase (rxn01870): beta-D-fructose 1-phosphate <=> D-glyceraldehyde + dihydroxyacetone phosphate [cytoplasm]. Genes: peg.270
- L-aspartate 1-carboxy-lyase (beta-alanine-forming) (rxn00346): L-aspartate + H(+) => CO2 + beta-alanine [cytoplasm]. Genes: peg.931
- 2-oxo-4-hydroxy-4-carboxy-5-ureidoimidazoline decarboxylase (rxn04456): (S)-2-oxo-4-hydroxy-4-carboxy-5-ureidoimidazoline + H(+) => CO2 + allantoin [cytoplasm]
- 4-amino-4-deoxychorismate pyruvate-lyase (rxn03841): 4-amino-4-deoxychorismate => H(+) + pyruvate + 4-aminobenzoate [cytoplasm]
- Chorismate pyruvate-lyase (amino-accepting) (rxn00727): chorismate + L-glutamine => anthranilate + H(+) + pyruvate + L-glutamate [cytoplasm]. Genes: peg.140 and peg.141
- L-arginine carboxy-lyase (agmatine-forming) (rxn00405): H(+) + L-arginine => CO2 + agmatine [cytoplasm]. Genes: peg.1853

Group: Lyases: carbon-carbon lyases (EC 4.1)
